Malonyl-CoA biosynthesis in Colletotrichum fructicola Nara gc5

Class: Lipid metabolism. Proteins placed by automatic annotation (unreviewed entries).

Sub-pathway: malonyl-CoA from acetyl-CoA
Step 1 of 1: biotin carboxylase (EC 6.3.4.14); acetyl-CoA carboxylase (EC 6.4.1.2). Genes: cut6 (CGGC5_v006967, A0A7J6J2L2)
  N(6)-biotinyl-L-lysyl-[protein] + hydrogencarbonate + ATP = N(6)-carboxybiotinyl-L-lysyl-[protein] + ADP + phosphate + H(+) [RHEA:13501]
  hydrogencarbonate + acetyl-CoA + ATP = malonyl-CoA + ADP + phosphate + H(+) [RHEA:11308]
